Organism: Nipponia nippon. Proteins placed by automatic annotation (unreviewed entries).

Member: ribonucleoside-diphosphate reductase (EC 1.17.4.1). Genes: Y956_09546 (A0A091V9P3)
  a 2'-deoxyribonucleoside 5'-diphosphate + [thioredoxin]-disulfide + H2O = a ribonucleoside 5'-diphosphate + [thioredoxin]-dithiol [RHEA:23252]

Pathway: DNA replication (genetic information processing) in Nipponia nippon.
